# Lysine biosynthesis - Pantoea ananatis PA13
KEGG pathway paq00300
Organism: Pantoea ananatis PA13 (Prokaryotes > Bacteria > Enterobacteria > Pantoea)
Derived from the reference map by orthology, which does not show that the pathway is active here.
Class: Metabolism > Amino acid metabolism

Lysine biosynthesis, succinyl-DAP pathway, aspartate => lysine (module M00016, complete in this genome):
1) L-Aspartate => 4-Phospho-L-aspartate. ATP + L-Aspartate <=> ADP + 4-Phospho-L-aspartate (R00480, EC 2.7.2.4). Catalysed by aspartate kinase: PAGR_g4028; bifunctional aspartokinase / homoserine dehydrogenase 1: PAGR_g3542; bifunctional aspartokinase / homoserine dehydrogenase 2: PAGR_g0185.
2) 4-Phospho-L-aspartate => L-Aspartate 4-semialdehyde. L-Aspartate 4-semialdehyde + Orthophosphate + NADP+ <=> 4-Phospho-L-aspartate + NADPH + H+ (R02291, EC 1.2.1.11). Catalysed by aspartate-semialdehyde dehydrogenase: PAGR_g0332.
3) L-Aspartate 4-semialdehyde => (2S,4S)-4-Hydroxy-2,3,4,5-tetrahydrodipicolinate. L-Aspartate 4-semialdehyde + Pyruvate <=> (2S,4S)-4-Hydroxy-2,3,4,5-tetrahydrodipicolinate + H2O (R10147, EC 4.3.3.7). Catalysed by 4-hydroxy-tetrahydrodipicolinate synthase: PAGR_g1216, PAGR_g1468, PAGR_g2558, PAGR_g3627, PAGR_p070.
4) (2S,4S)-4-Hydroxy-2,3,4,5-tetrahydrodipicolinate => 2,3,4,5-Tetrahydrodipicolinate. 2,3,4,5-Tetrahydrodipicolinate + NAD+ + H2O <=> (2S,4S)-4-Hydroxy-2,3,4,5-tetrahydrodipicolinate + NADH + H+ (R04198, EC 1.17.1.8). Catalysed by 4-hydroxy-tetrahydrodipicolinate reductase: PAGR_g3525. Alternatively: 2,3,4,5-Tetrahydrodipicolinate + NADP+ + H2O <=> (2S,4S)-4-Hydroxy-2,3,4,5-tetrahydrodipicolinate + NADPH + H+ (R04199, EC 1.17.1.8). Catalysed by 4-hydroxy-tetrahydrodipicolinate reductase: PAGR_g3525.
5) 2,3,4,5-Tetrahydrodipicolinate => N-Succinyl-2-L-amino-6-oxoheptanedioate. Succinyl-CoA + 2,3,4,5-Tetrahydrodipicolinate + H2O <=> CoA + N-Succinyl-2-L-amino-6-oxoheptanedioate (R04365, EC 2.3.1.117). Catalysed by 2,3,4,5-tetrahydropyridine-2,6-dicarboxylate N-succinyltransferase: PAGR_g3409.
6) N-Succinyl-2-L-amino-6-oxoheptanedioate <=> N-Succinyl-LL-2,6-diaminoheptanedioate. N-Succinyl-LL-2,6-diaminoheptanedioate + 2-Oxoglutarate <=> N-Succinyl-2-L-amino-6-oxoheptanedioate + L-Glutamate (R04475, EC 2.6.1.17). Catalysed by acetylornithine/N-succinyldiaminopimelate aminotransferase: PAGR_g0379.
7) N-Succinyl-LL-2,6-diaminoheptanedioate => LL-2,6-Diaminoheptanedioate. N-Succinyl-LL-2,6-diaminoheptanedioate + H2O <=> Succinate + LL-2,6-Diaminoheptanedioate (R02734, EC 3.5.1.18). Catalysed by succinyl-diaminopimelate desuccinylase: PAGR_g1223, PAGR_g3677.
8) LL-2,6-Diaminoheptanedioate <=> meso-2,6-Diaminoheptanedioate (R02735, EC 5.1.1.7). Catalysed by diaminopimelate epimerase: PAGR_g4113.
9) meso-2,6-Diaminoheptanedioate => L-Lysine. meso-2,6-Diaminoheptanedioate <=> L-Lysine + CO2 (R00451, EC 4.1.1.20). Catalysed by diaminopimelate decarboxylase: PAGR_g0913.

Further reactions:
- meso-2,6-Diaminoheptanedioate => UDP-N-acetylmuramoyl-L-alanyl-gamma-D-glutamyl-meso-2,6-diaminopimelate. ATP + UDP-N-acetylmuramoyl-L-alanyl-D-glutamate + meso-2,6-Diaminoheptanedioate <=> ADP + Orthophosphate + UDP-N-acetylmuramoyl-L-alanyl-gamma-D-glutamyl-meso-2,6-diaminopimelate (R02788, EC 6.3.2.13). Catalysed by UDP-N-acetylmuramoyl-L-alanyl-D-glutamate--2,6-diaminopimelate ligase: PAGR_g3484.
- UDP-N-acetylmuramoyl-L-alanyl-gamma-D-glutamyl-meso-2,6-diaminopimelate => UDP-N-acetylmuramoyl-L-alanyl-D-glutamyl-6-carboxy-L-lysyl-D-alanyl-D-alanine. ATP + UDP-N-acetylmuramoyl-L-alanyl-gamma-D-glutamyl-meso-2,6-diaminopimelate + D-Alanyl-D-alanine <=> ADP + Orthophosphate + UDP-N-acetylmuramoyl-L-alanyl-D-glutamyl-6-carboxy-L-lysyl-D-alanyl-D-alanine (R04617, EC 6.3.2.10). Catalysed by UDP-N-acetylmuramoyl-tripeptide--D-alanyl-D-alanine ligase: PAGR_g3483.
- L-Homoserine <=> L-Aspartate 4-semialdehyde. L-Homoserine + NAD+ <=> L-Aspartate 4-semialdehyde + NADH + H+ (R01773, EC 1.1.1.3). Catalysed by bifunctional aspartokinase / homoserine dehydrogenase 1: PAGR_g3542; bifunctional aspartokinase / homoserine dehydrogenase 2: PAGR_g0185.
- L-Homoserine <=> L-Aspartate 4-semialdehyde. L-Homoserine + NADP+ <=> L-Aspartate 4-semialdehyde + NADPH + H+ (R01775, EC 1.1.1.3). Catalysed by bifunctional aspartokinase / homoserine dehydrogenase 1: PAGR_g3542; bifunctional aspartokinase / homoserine dehydrogenase 2: PAGR_g0185.

Modules complete in this genome:
- Lysine biosynthesis, succinyl-DAP pathway, aspartate => lysine (M00016)
